Organism: Intrasporangium chromatireducens Q5-1. Proteins placed by automatic annotation (unreviewed entries).

Member: UDP-N-acetylglucosamine diphosphorylase (EC 2.7.7.23); glucosamine-1-phosphate N-acetyltransferase (EC 2.3.1.157). Genes: glmU (N864_03090, W9GHE2)
  N-acetyl-alpha-D-glucosamine 1-phosphate + UTP + H(+) = UDP-N-acetyl-alpha-D-glucosamine + diphosphate [RHEA:13509]
  alpha-D-glucosamine 1-phosphate + acetyl-CoA = N-acetyl-alpha-D-glucosamine 1-phosphate + CoA + H(+) [RHEA:13725]

Pathway: LPS lipid A biosynthesis (bacterial outer membrane biogenesis) in Intrasporangium chromatireducens Q5-1.
